Hydrogen sulfide biosynthesis in Acinetobacter piscicola

Class: Sulfur metabolism. Proteins placed by automatic annotation (unreviewed entries).

Sub-pathway: sulfite from sulfate
Step 1 of 3: sulfate adenylyltransferase (EC 2.7.7.4). Genes: cysD (G0028_13090, A0A4Q4GV84), cysN (G0028_13085, A0A7S6VXR3)
  sulfate + ATP + H(+) = adenosine 5'-phosphosulfate + diphosphate [RHEA:18133]
